Pathway: Citrate cycle (TCA cycle) - Neisseria zoodegmatis
KEGG pathway nzo00020
Organism: Neisseria zoodegmatis (Prokaryotes > Bacteria > Betaproteobacteria > Neisseria)
The steps and any description are KEGG's general ones. This genome's genes are matched to them by orthology.
Class: Metabolism > Carbohydrate metabolism

Citrate cycle (TCA cycle, Krebs cycle) (module M00009, complete in this genome)
Step 1: Acetyl-CoA + Oxaloacetate <=> Citrate. Citrate + CoA <=> Acetyl-CoA + H2O + Oxaloacetate (R00351, EC 2.3.3.1, 2.3.3.5). Catalysed by citrate synthase: gltA (SAMEA4504057_1169); 2-methylcitrate synthase: prpC (SAMEA4504057_2053).
Step 2: Citrate <=> Isocitrate. Citrate <=> cis-Aconitate + H2O (R01325, EC 4.2.1.3). Catalysed by aconitate hydratase 2 / 2-methylisocitrate dehydratase: acnB (SAMEA4504057_0545). Then: Isocitrate <=> cis-Aconitate + H2O (R01900, EC 4.2.1.3). Catalysed by aconitate hydratase 2 / 2-methylisocitrate dehydratase: acnB. Alternatively: Citrate <=> Isocitrate (R01324, EC 4.2.1.3). Catalysed by aconitate hydratase 2 / 2-methylisocitrate dehydratase: acnB.
Step 3: Isocitrate => 2-Oxoglutarate. Isocitrate + NADP+ <=> Oxalosuccinate + NADPH + H+ (R01899, EC 1.1.1.42). Catalysed by isocitrate dehydrogenase: icd (SAMEA4504057_1772). Then: Oxalosuccinate <=> 2-Oxoglutarate + CO2 (R00268, EC 1.1.1.42). Catalysed by isocitrate dehydrogenase: icd. Alternatively: Isocitrate + NADP+ <=> 2-Oxoglutarate + CO2 + NADPH + H+ (R00267, EC 1.1.1.42). Catalysed by isocitrate dehydrogenase: icd.
Step 4: 2-Oxoglutarate + Enzyme N6-(lipoyl)lysine => [Dihydrolipoyllysine-residue succinyltransferase] S-succinyldihydrolipoyllysine. 2-Oxoglutarate + Thiamin diphosphate <=> 3-Carboxy-1-hydroxypropyl-ThPP + CO2 (R00621, EC 1.2.4.2). Catalysed by 2-oxoglutarate dehydrogenase E1 component: sucA (SAMEA4504057_1170). Then: 3-Carboxy-1-hydroxypropyl-ThPP + Enzyme N6-(lipoyl)lysine <=> [Dihydrolipoyllysine-residue succinyltransferase] S-succinyldihydrolipoyllysine + Thiamin diphosphate (R03316, EC 1.2.4.2). Catalysed by 2-oxoglutarate dehydrogenase E1 component: sucA. Alternatively: 2-Oxoglutarate + Enzyme N6-(lipoyl)lysine <=> [Dihydrolipoyllysine-residue succinyltransferase] S-succinyldihydrolipoyllysine + CO2 (R01700, EC 1.2.4.2). Catalysed by 2-oxoglutarate dehydrogenase E1 component: sucA.
Step 5: [Dihydrolipoyllysine-residue succinyltransferase] S-succinyldihydrolipoyllysine <=> Succinyl-CoA + Enzyme N6-(dihydrolipoyl)lysine. Succinyl-CoA + Enzyme N6-(dihydrolipoyl)lysine <=> CoA + [Dihydrolipoyllysine-residue succinyltransferase] S-succinyldihydrolipoyllysine (R02570, EC 2.3.1.61). Catalysed by 2-oxoglutarate dehydrogenase E2 component (dihydrolipoamide succinyltransferase): sucB (SAMEA4504057_1171).
Step 6: Enzyme N6-(dihydrolipoyl)lysine <=> Enzyme N6-(lipoyl)lysine. Enzyme N6-(dihydrolipoyl)lysine + NAD+ <=> Enzyme N6-(lipoyl)lysine + NADH + H+ (R07618, EC 1.8.1.4). Catalysed by dihydrolipoyl dehydrogenase: lpdA (SAMEA4504057_0882), lpd (SAMEA4504057_1173), pdhD (SAMEA4504057_1371).
Step 7: Succinyl-CoA <=> Succinate. Succinyl-CoA + Acetate <=> Acetyl-CoA + Succinate (R10343, EC 2.8.3.18). Catalysed by succinyl-CoA:acetate CoA-transferase: scpC (SAMEA4504057_1650).
Step 8: Succinate <=> Fumarate. Quinone + Succinate <=> Hydroquinone + Fumarate (R02164, EC 1.3.5.1). Catalysed by succinate dehydrogenase flavoprotein subunit: sdhA (SAMEA4504057_1166); succinate dehydrogenase iron-sulfur subunit: sdhB (SAMEA4504057_1167); succinate dehydrogenase cytochrome b subunit: sdhC (SAMEA4504057_1164); succinate dehydrogenase membrane anchor subunit: sdhD (SAMEA4504057_1165).
Step 9: Fumarate <=> (S)-Malate. (S)-Malate <=> Fumarate + H2O (R01082, EC 4.2.1.2). Catalysed by fumarate hydratase, class I: fumA (SAMEA4504057_2286); fumarate hydratase, class II: fumC (SAMEA4504057_2290).
Step 10: (S)-Malate <=> Oxaloacetate. (S)-Malate + NAD+ <=> Oxaloacetate + NADH + H+ (R00342, EC 1.1.1.37). Catalysed by malate dehydrogenase: mdh (SAMEA4504057_1163).

Pyruvate oxidation, pyruvate => acetyl-CoA (module M00307, complete in this genome)
Step 1: Pyruvate + Thiamin diphosphate => 2-(alpha-Hydroxyethyl)thiamine diphosphate. Pyruvate + Thiamin diphosphate <=> 2-(alpha-Hydroxyethyl)thiamine diphosphate + CO2 (R00014, EC 1.2.4.1). Catalysed by pyruvate dehydrogenase E1 component: aceE (SAMEA4504057_0880).
Step 2: 2-(alpha-Hydroxyethyl)thiamine diphosphate + Enzyme N6-(lipoyl)lysine <=> [Dihydrolipoyllysine-residue acetyltransferase] S-acetyldihydrolipoyllysine + Thiamin diphosphate (R03270, EC 1.2.4.1). Catalysed by pyruvate dehydrogenase E1 component: aceE.
Step 3: [Dihydrolipoyllysine-residue acetyltransferase] S-acetyldihydrolipoyllysine <=> Acetyl-CoA + Enzyme N6-(dihydrolipoyl)lysine. Acetyl-CoA + Enzyme N6-(dihydrolipoyl)lysine <=> CoA + [Dihydrolipoyllysine-residue acetyltransferase] S-acetyldihydrolipoyllysine (R02569, EC 2.3.1.12). Catalysed by pyruvate dehydrogenase E2 component (dihydrolipoyllysine-residue acetyltransferase): aceF (SAMEA4504057_0881).
* Alternative to steps 1-3: Pyruvate => Acetyl-CoA. Pyruvate + CoA + NAD+ <=> Acetyl-CoA + CO2 + NADH + H+ (R00209, EC 1.2.1.104). Catalysed by pyruvate dehydrogenase E1 component: aceE; dihydrolipoyl dehydrogenase: lpdA, lpd, pdhD; pyruvate dehydrogenase E2 component (dihydrolipoyllysine-residue acetyltransferase): aceF.
Step 4: Enzyme N6-(dihydrolipoyl)lysine <=> Enzyme N6-(lipoyl)lysine. Reaction R07618 (lpdA, lpd, pdhD), as in step 6 of module M00009.

Modules complete in this genome
* Citrate cycle, first carbon oxidation, oxaloacetate => 2-oxoglutarate (M00010)
* Citrate cycle, second carbon oxidation, 2-oxoglutarate => oxaloacetate (M00011)
* Citrate cycle (TCA cycle, Krebs cycle) (M00009)
* Pyruvate oxidation, pyruvate => acetyl-CoA (M00307)
* Methylcitrate cycle (M00982)
